S-adenosyl-L-methionine biosynthesis in Jiulongibacter sediminis

Class: Amino-acid biosynthesis. Proteins placed by automatic annotation (unreviewed entries).

Sub-pathway: S-adenosyl-L-methionine from L-methionine
Step 1 of 1: methionine adenosyltransferase (EC 2.5.1.6). Genes: metK (AFM12_15460, A0A0P7BPN5)
  L-methionine + ATP + H2O = S-adenosyl-L-methionine + phosphate + diphosphate [RHEA:21080]
